# Carbapenem biosynthesis - Tetragenococcus halophilus NBRC 12172
KEGG pathway thl00332
Organism: Tetragenococcus halophilus NBRC 12172 (Prokaryotes > Bacteria > Bacilli > Tetragenococcus)
Genes are placed on KEGG's reference pathway by orthology. The organism may not use every step.
Class: Metabolism > Biosynthesis of other secondary metabolites

Reactions
L-Glutamate => L-Glutamyl 5-phosphate. ATP + L-Glutamate <=> ADP + L-Glutamyl 5-phosphate (R00239, EC 2.7.2.11). Catalysed by glutamate 5-kinase: proB (TEH_00180).
L-Glutamyl 5-phosphate => L-Glutamate 5-semialdehyde. L-Glutamate 5-semialdehyde + Orthophosphate + NADP+ <=> L-Glutamyl 5-phosphate + NADPH + H+ (R03313, EC 1.2.1.41). Catalysed by glutamate-5-semialdehyde dehydrogenase: proA (TEH_00170).
